NAD biosynthesis in Rubrobacter xylanophilus DSM 9941

Genome GCF_000014185.1 (Actinomycetota); 7 of 9 orthologous groups present.

- NadB, Aspartate oxidase (COG0029; EC 1.4.3.16): RXYL_RS00550 (WP_011563104.1, 488 aa)
  L-aspartate + O2 = iminosuccinate + H2O2
- NadA, Quinolinate synthase (COG0379; EC 2.5.1.72): RXYL_RS00540 (WP_011563102.1, 322 aa)
  iminosuccinate + dihydroxyacetone phosphate = quinolinate + phosphate + 2 H2O + H(+)
- NadC, Nicotinate-nucleotide pyrophosphorylase (COG0157; EC 2.4.2.19): RXYL_RS00545 (WP_011563103.1, 291 aa)
  nicotinate beta-D-ribonucleotide + CO2 + diphosphate = quinolinate + 5-phospho-alpha-D-ribose 1-diphosphate + 2 H(+)
- PncB, Nicotinate phosphoribosyltransferase (COG1488; EC 6.3.4.21): RXYL_RS06435 (WP_011564248.1, 377 aa)
  5-phospho-alpha-D-ribose 1-diphosphate + nicotinate + ATP + H2O = nicotinate beta-D-ribonucleotide + ADP + phosphate + diphosphate
- NadD, Nicotinate mononucleotide adenylyltransferase (COG1057; EC 2.7.7.18): RXYL_RS07755 (WP_011564501.1, 214 aa)
  nicotinate beta-D-ribonucleotide + ATP + H(+) = deamido-NAD(+) + diphosphate
- NadE, NAD+ synthase (COG0171; EC 6.3.1.5): RXYL_RS13795 (WP_011565686.1, 577 aa)
  deamido-NAD(+) + NH4(+) + ATP = AMP + diphosphate + NAD(+) + H(+)
- PncC, Nicotinamide mononucleotide deamidase (COG1546; EC 3.5.1.42): RXYL_RS12750 (WP_011565484.1, 420 aa)
  beta-nicotinamide D-ribonucleotide + H2O = nicotinate beta-D-ribonucleotide + NH4(+)
Not found in this genome: NadR (COG1056), NadR3 (COG3172)
